EMBL GEMs Tenacibaculum maritimum NBRC 15946 NCIMB 2154: Glycerophospholipid metabolism
Organism: Tenacibaculum maritimum NBRC 15946 NCIMB 2154
106 reactions and 12 genes.
The model file names no subsystems; reactions are grouped by the subsystem or pathway that their identifiers have in BiGG, VMH, KEGG or MetaCyc, so a group may be only a fragment of its pathway.

reaction | equation | compartment | EC | gene rule | PMID
2AGPEAT141: 2-acyl-glycerophospho-ethanolamine acyltransferase (n-C14:1) | 2-Acyl-sn-glycero-3-phosphoethanolamine (n-C14:1) + ATP + Tetradecenoate (n-C14:1) => AMP + Phosphatidylethanolamine (ditetradec-7-enoyl, n-C14:1) + Diphosphate | cytosol | - | - | -
2AGPGAT120: 2-acyl-glycerophospho-glycerol acyltransferase (n-C12:0) | 2-Acyl-sn-glycero-3-phosphoglycerol (n-C12:0) + ATP + Dodecanoate (n-C12:0) => AMP + Phosphatidylglycerol (didodecanoyl, n-C12:0) + Diphosphate | cytosol | - | - | -
2AGPGAT140: 2-acyl-glycerophospho-glycerol acyltransferase (n-C14:0) | 2-Acyl-sn-glycero-3-phosphoglycerol (n-C14:0) + ATP + Tetradecanoate (n-C14:0) => AMP + Phosphatidylglycerol (ditetradecanoyl, n-C14:0) + Diphosphate | cytosol | - | - | -
2AGPGAT141: 2-acyl-glycerophospho-glycerol acyltransferase (n-C14:1) | 2-Acyl-sn-glycero-3-phosphoglycerol (n-C14:1) + ATP + Tetradecenoate (n-C14:1) => AMP + Phosphatidylglycerol (ditetradec-7-enoyl, n-C14:1) + Diphosphate | cytosol | - | - | -
DAGK141: Diacylglycerol kinase (n-C14:1) | 1,2-Diacyl-sn-glycerol (ditetradec-7-enoyl, n-C14:1) + ATP => ADP + H+ + 1,2-ditetradec-7-enoyl-sn-glycerol 3-phosphate | cytosol | - | WP_024741212.1 | -
DAGK161: Diacylglycerol kinase (n-C16:1) | 1,2-Diacyl-sn-glycerol (dihexadec-9-enoyl, n-C16:1) + ATP => ADP + H+ + 1,2-dihexadec-9-enoyl-sn-glycerol 3-phosphate | cytosol | - | WP_024741212.1 | -
DASYN161: CDP-diacylglycerol synthetase (n-C16:1) | CTP + H+ + 1,2-dihexadec-9-enoyl-sn-glycerol 3-phosphate => CDP-1,2-dihexadec-9-enoylglycerol + Diphosphate | cytosol | 2.7.7.41 | WP_024740996.1 | -
PGSA161: Phosphatidylglycerol synthase (n-C16:1) | CDP-1,2-dihexadec-9-enoylglycerol + Glycerol 3-phosphate => CMP + H+ + Phosphatidylglycerophosphate (dihexadec-9-enoyl, n-C16:1) | cytosol | 2.7.8.5 | - | -
PGPP161: Phosphatidylglycerol phosphate phosphatase (n-C16:1) | H2O + Phosphatidylglycerophosphate (dihexadec-9-enoyl, n-C16:1) => Phosphatidylglycerol (dihexadec-9-enoyl, n-C16:1) + Phosphate | cytosol | 3.1.3.27 | - | -
PSSA161: Phosphatidylserine syntase (n-C16:1) | CDP-1,2-dihexadec-9-enoylglycerol + L-Serine => CMP + H+ + Phosphatidylserine (dihexadec-9-enoyl, n-C16:1) | cytosol | 2.7.8.8 | WP_095341186.1 | -
PSD161: Phosphatidylserine decarboxylase (n-C16:1) | H+ + Phosphatidylserine (dihexadec-9-enoyl, n-C16:1) => CO2 + Phosphatidylethanolamine (dihexadec-9enoyl, n-C16:1) | cytosol | 4.1.1.65 | WP_024742175.1 | -
GPDDA3: Glycerophosphodiester phosphodiesterase (Glycerophosphoserine) | Glycerophosphoserine + H2O => Glycerol 3-phosphate + H+ + L-Serine | cytosol | 3.1.4.46 | WP_024740263.1 | -
G3PAT120: Glycerol-3-phosphate acyltransferase (C12:0) | Dodecanoyl-ACP (n-C12:0ACP) + Glycerol 3-phosphate => 1-dodecanoyl-sn-glycerol 3-phosphate + Acyl carrier protein | cytosol | 2.3.1.15 | - | -
AGPAT120: 1-tetradecanoyl-sn-glycerol 3-phosphate O-acyltransferase (n-C12:0) | 1-dodecanoyl-sn-glycerol 3-phosphate + Dodecanoyl-ACP (n-C12:0ACP) => Acyl carrier protein + 1,2-didodecanoyl-sn-glycerol 3-phosphate | cytosol | 2.3.1.51 | WP_024740177.1 | -
DASYN120: CDP-diacylglycerol synthetase (n-C12:0) | CTP + H+ + 1,2-didodecanoyl-sn-glycerol 3-phosphate => CDP-1,2-didodecanoylglycerol + Diphosphate | cytosol | 2.7.7.41 | WP_024740996.1 | -
PSSA120: Phosphatidylserine syntase (n-C12:0) | CDP-1,2-didodecanoylglycerol + L-Serine => CMP + H+ + Phosphatidylserine (didodecanoyl, n-C12:0) | cytosol | 2.7.8.8 | WP_095341186.1 | -
PSD120: Phosphatidylserine decarboxylase (n-C12:0) | H+ + Phosphatidylserine (didodecanoyl, n-C12:0) => CO2 + Phosphatidylethanolamine (didodecanoyl, n-C12:0) | cytosol | 4.1.1.65 | WP_024742175.1 | -
PAPA120: Phosphatidate phosphatase (n-C12:0) | H2O + 1,2-didodecanoyl-sn-glycerol 3-phosphate => 1,2-Diacyl-sn-glycerol (didodecanoyl, n-C12:0) + Phosphate | cytosol | - | - | -
DAGK120: Diacylglycerol kinase (n-C12:0) | 1,2-Diacyl-sn-glycerol (didodecanoyl, n-C12:0) + ATP => ADP + H+ + 1,2-didodecanoyl-sn-glycerol 3-phosphate | cytosol | - | WP_024741212.1 | -
G3PAT140: Glycerol-3-phosphate acyltransferase (C14:0) | Glycerol 3-phosphate + Myristoyl-ACP (n-C14:0ACP) => 1-tetradecanoyl-sn-glycerol 3-phosphate + Acyl carrier protein | cytosol | 2.3.1.15 | - | -
AGPAT140: 1-tetradecanoyl-sn-glycerol 3-phosphate O-acyltransferase (n-C14:0) | 1-tetradecanoyl-sn-glycerol 3-phosphate + Myristoyl-ACP (n-C14:0ACP) => Acyl carrier protein + 1,2-ditetradecanoyl-sn-glycerol 3-phosphate | cytosol | 2.3.1.51 | WP_024740177.1 | -
DASYN140: CDP-diacylglycerol synthetase (n-C14:0) | CTP + H+ + 1,2-ditetradecanoyl-sn-glycerol 3-phosphate => CDP-1,2-ditetradecanoylglycerol + Diphosphate | cytosol | 2.7.7.41 | WP_024740996.1 | -
PSSA140: Phosphatidylserine syntase (n-C14:0) | CDP-1,2-ditetradecanoylglycerol + L-Serine => CMP + H+ + Phosphatidylserine (ditetradecanoyl, n-C14:0) | cytosol | - | WP_095341186.1 | -
PSD140: Phosphatidylserine decarboxylase (n-C14:0) | H+ + Phosphatidylserine (ditetradecanoyl, n-C14:0) => CO2 + Phosphatidylethanolamine (ditetradecanoyl, n-C14:0) | cytosol | - | WP_024742175.1 | -
PAPA140: Phosphatidate phosphatase (n-C14:0) | H2O + 1,2-ditetradecanoyl-sn-glycerol 3-phosphate => 1,2-Diacyl-sn-glycerol (ditetradecanoyl, n-C14:0) + Phosphate | cytosol | - | - | -
DAGK140: Diacylglycerol kinase (n-C14:0) | 1,2-Diacyl-sn-glycerol (ditetradecanoyl, n-C14:0) + ATP => ADP + H+ + 1,2-ditetradecanoyl-sn-glycerol 3-phosphate | cytosol | - | WP_024741212.1 | -
G3PAT141: Glycerol-3-phosphate acyltransferase (C14:1) | Glycerol 3-phosphate + Cis-tetradec-7-enoyl-[acyl-carrier protein] (n-C14:1) => 1-tetradec-7-enoyl-sn-glycerol 3-phosphate + Acyl carrier protein | cytosol | 2.3.1.15 | - | -
AGPAT141: 1-tetradec-7-enoyl-sn-glycerol 3-phosphate O-acyltransferase (n-C14:1) | 1-tetradec-7-enoyl-sn-glycerol 3-phosphate + Cis-tetradec-7-enoyl-[acyl-carrier protein] (n-C14:1) => Acyl carrier protein + 1,2-ditetradec-7-enoyl-sn-glycerol 3-phosphate | cytosol | 2.3.1.51 | - | -
G3PAT160: Glycerol-3-phosphate acyltransferase (C16:0) | Glycerol 3-phosphate + Palmitoyl-ACP (n-C16:0ACP) => 1-hexadecanoyl-sn-glycerol 3-phosphate + Acyl carrier protein | cytosol | 2.3.1.15 | WP_084339845.1 | -
AGPAT160: 1-hexadecanoyl-sn-glycerol 3-phosphate O-acyltransferase (n-C16:0) | 1-hexadecanoyl-sn-glycerol 3-phosphate + Palmitoyl-ACP (n-C16:0ACP) => Acyl carrier protein + 1,2-dihexadecanoyl-sn-glycerol 3-phosphate | cytosol | 2.3.1.51 | WP_024740177.1 or WP_024740322.1 | -
DASYN160: CDP-diacylglycerol synthetase (n-C16:0) | CTP + H+ + 1,2-dihexadecanoyl-sn-glycerol 3-phosphate => CDP-1,2-dihexadecanoylglycerol + Diphosphate | cytosol | 2.7.7.41 | WP_024740996.1 | -
PGSA160: Phosphatidylglycerol synthase (n-C16:0) | CDP-1,2-dihexadecanoylglycerol + Glycerol 3-phosphate => CMP + H+ + Phosphatidylglycerophosphate (dihexadecanoyl, n-C16:0) | cytosol | 2.7.8.5 | - | -
PGPP160: Phosphatidylglycerol phosphate phosphatase (n-C16:0) | H2O + Phosphatidylglycerophosphate (dihexadecanoyl, n-C16:0) => Phosphatidylglycerol (dihexadecanoyl, n-C16:0) + Phosphate | cytosol | 3.1.3.27 | - | -
PSSA160: Phosphatidylserine syntase (n-C16:0) | CDP-1,2-dihexadecanoylglycerol + L-Serine => CMP + H+ + Phosphatidylserine (dihexadecanoyl, n-C16:0) | cytosol | 2.7.8.8 | WP_095341186.1 | -
PSD160: Phosphatidylserine decarboxylase (n-C16:0) | H+ + Phosphatidylserine (dihexadecanoyl, n-C16:0) => CO2 + Phosphatidylethanolamine (dihexadecanoyl, n-C16:0) | cytosol | 4.1.1.65 | WP_024742175.1 | -
PAPA160: Phosphatidate phosphatase (n-C16:0) | H2O + 1,2-dihexadecanoyl-sn-glycerol 3-phosphate => 1,2-Diacyl-sn-glycerol (dihexadecanoyl, n-C16:0) + Phosphate | cytosol | 3.1.3.4 | - | -
DAGK160: Diacylglycerol kinase (n-C16:0) | 1,2-Diacyl-sn-glycerol (dihexadecanoyl, n-C16:0) + ATP => ADP + H+ + 1,2-dihexadecanoyl-sn-glycerol 3-phosphate | cytosol | 2.7.1.107 | WP_024741212.1 | -
G3PAT161: Glycerol-3-phosphate acyltransferase (C16:1) | Glycerol 3-phosphate + Cis-hexadec-9-enoyl-[acyl-carrier protein] (n-C16:1) => 1-hexadec-9-enoyl-sn-glycerol 3-phosphate + Acyl carrier protein | cytosol | 2.3.1.15 | WP_084339845.1 | -
AGPAT161: 1-hexadec-7-enoyl-sn-glycerol 3-phosphate O-acyltransferase (n-C16:1) | 1-hexadec-9-enoyl-sn-glycerol 3-phosphate + Cis-hexadec-9-enoyl-[acyl-carrier protein] (n-C16:1) => Acyl carrier protein + 1,2-dihexadec-9-enoyl-sn-glycerol 3-phosphate | cytosol | 2.3.1.51 | WP_024740177.1 | -
G3PAT180: Glycerol-3-phosphate acyltransferase (C18:0) | Glycerol 3-phosphate + Octadecanoyl-ACP (n-C18:0ACP) => 1-octadecanoyl-sn-glycerol 3-phosphate + Acyl carrier protein | cytosol | 2.3.1.15 | WP_084339845.1 | -
AGPAT180: 1-octadecanoyl-sn-glycerol 3-phosphate O-acyltransferase (n-C18:0) | 1-octadecanoyl-sn-glycerol 3-phosphate + Octadecanoyl-ACP (n-C18:0ACP) => Acyl carrier protein + 1,2-dioctadecanoyl-sn-glycerol 3-phosphate | cytosol | 2.3.1.51 | WP_024740177.1 | -
DASYN180: CDP-diacylglycerol synthetase (n-C18:0) | CTP + H+ + 1,2-dioctadecanoyl-sn-glycerol 3-phosphate => CDP-1,2-dioctadecanoylglycerol + Diphosphate | cytosol | 2.7.7.41 | WP_024740996.1 | -
PGSA180: Phosphatidylglycerol synthase (n-C18:0) | CDP-1,2-dioctadecanoylglycerol + Glycerol 3-phosphate => CMP + H+ + Phosphatidylglycerophosphate (dioctadecanoyl, n-C18:0) | cytosol | 2.7.8.5 | - | -
PGPP180: Phosphatidylglycerol phosphate phosphatase (n-C18:0) | H2O + Phosphatidylglycerophosphate (dioctadecanoyl, n-C18:0) => Phosphatidylglycerol (dioctadecanoyl, n-C18:0) + Phosphate | cytosol | 3.1.3.27 | - | -
PSSA180: Phosphatidylserine syntase (n-C18:0) | CDP-1,2-dioctadecanoylglycerol + L-Serine => CMP + H+ + Phosphatidylserine (dioctadecanoyl, n-C18:0) | cytosol | 2.7.8.8 | WP_095341186.1 | -
PSD180: Phosphatidylserine decarboxylase (n-C18:0) | H+ + Phosphatidylserine (dioctadecanoyl, n-C18:0) => CO2 + Phosphatidylethanolamine (dioctadecanoyl, n-C18:0) | cytosol | 4.1.1.65 | WP_024742175.1 | -
PAPA180: Phosphatidate phosphatase (n-C18:0) | H2O + 1,2-dioctadecanoyl-sn-glycerol 3-phosphate => 1,2-Diacyl-sn-glycerol (dioctadecanoyl, n-C18:0) + Phosphate | cytosol | - | - | -
DAGK180: Diacylglycerol kinase (n-C18:0) | 1,2-Diacyl-sn-glycerol (dioctadecanoyl, n-C18:0) + ATP => ADP + H+ + 1,2-dioctadecanoyl-sn-glycerol 3-phosphate | cytosol | - | WP_024741212.1 | -
G3PAT181: Glycerol-3-phosphate acyltransferase (C18:1) | Glycerol 3-phosphate + Cis-octadec-11-enoyl-[acyl-carrier protein] (n-C18:1) => 1-octadec-11-enoyl-sn-glycerol 3-phosphate + Acyl carrier protein | cytosol | 2.3.1.15 | WP_084339845.1 | -
AGPAT181: 1-octadec-7-enoyl-sn-glycerol 3-phosphate O-acyltransferase (n-C18:1) | 1-octadec-11-enoyl-sn-glycerol 3-phosphate + Cis-octadec-11-enoyl-[acyl-carrier protein] (n-C18:1) => Acyl carrier protein + 1,2-dioctadec-11-enoyl-sn-glycerol 3-phosphate | cytosol | 2.3.1.51 | WP_024740177.1 | -
DASYN181: CDP-diacylglycerol synthetase (n-C18:1) | CTP + H+ + 1,2-dioctadec-11-enoyl-sn-glycerol 3-phosphate => CDP-1,2-dioctadec-11-enoylglycerol + Diphosphate | cytosol | 2.7.7.41 | WP_024740996.1 | -
PGSA181: Phosphatidylglycerol synthase (n-C18:1) | CDP-1,2-dioctadec-11-enoylglycerol + Glycerol 3-phosphate => CMP + H+ + Phosphatidylglycerophosphate (dioctadec-11-enoyl, n-C18:1) | cytosol | 2.7.8.5 | - | -
PGPP181: Phosphatidylglycerol phosphate phosphatase (n-C18:1) | H2O + Phosphatidylglycerophosphate (dioctadec-11-enoyl, n-C18:1) => Phosphatidylglycerol (dioctadec-11-enoyl, n-C18:1) + Phosphate | cytosol | 3.1.3.27 | - | -
PSSA181: Phosphatidylserine syntase (n-C18:1) | CDP-1,2-dioctadec-11-enoylglycerol + L-Serine => CMP + H+ + Phosphatidylserine (dioctadec-11-enoyl, n-C18:1) | cytosol | 2.7.8.8 | WP_095341186.1 | -
PSD181: Phosphatidylserine decarboxylase (n-C18:1) | H+ + Phosphatidylserine (dioctadec-11-enoyl, n-C18:1) => CO2 + Phosphatidylethanolamine (dioctadec-11-enoyl, n-C18:1) | cytosol | 4.1.1.65 | WP_024742175.1 | -
G3PD1: Glycerol-3-phosphate dehydrogenase (NAD) | Glycerol 3-phosphate + NAD+ <=> Dihydroxyacetone phosphate + H+ + NADH | cytosol | 1.1.1.94 | WP_024741735.1 | -
G3PD4: Glycerol 3 phosphate dehydrogenase  menaquinone 7 | Glycerol 3-phosphate + Menaquinone 7 => Dihydroxyacetone phosphate + Menaquinol 7 | cytosol | - | WP_024741730.1 | -
GPDDA3pp: Glycerophosphodiester phosphodiesterase (Glycerophosphoserine) | Glycerophosphoserine + H2O => Glycerol 3-phosphate + H+ + L-Serine | periplasm | 3.1.4.46 | WP_024740263.1 | -
GPDDA4: Glycerophosphodiester phosphodiesterase (Glycerophosphoglycerol) | Glycerophosphoglycerol + H2O => Glycerol + Glycerol 3-phosphate + H+ | cytosol | 3.1.4.46 | WP_024740263.1 | -
GPDDA5: Glycerophosphodiester phosphodiesterase (Glycerophosphoinositol) | Sn-Glycero-3-phospho-1-inositol + H2O => Glycerol 3-phosphate + H+ + Myo-Inositol | cytosol | 3.1.4.44 | WP_024740263.1 | -
GPDDA5pp: Glycerophosphodiester phosphodiesterase (Glycerophosphoinositol) | Sn-Glycero-3-phospho-1-inositol + H2O => Glycerol 3-phosphate + H+ + Myo-Inositol | periplasm | 3.1.4.44 | WP_024740263.1 | -
LPLIPAL2E160: Lysophospholipase L2 (2-acylglycerophosphoethanolamine, n-C16:0) | 2-Acyl-sn-glycero-3-phosphoethanolamine (n-C16:0) + H2O => Sn-Glycero-3-phosphoethanolamine + H+ + Hexadecanoate (n-C16:0) | cytosol | 3.1.1.5 | WP_024741538.1 | -
GPDDA2: Glycerophosphodiester phosphodiesterase (Glycerophosphoethanolamine) | Sn-Glycero-3-phosphoethanolamine + H2O => Ethanolamine + Glycerol 3-phosphate + H+ | cytosol | 3.1.4.46 | WP_024740263.1 | -
LPLIPAL2E180: Lysophospholipase L2 (2-acylglycerophosphoethanolamine, n-C18:0) | 2-Acyl-sn-glycero-3-phosphoethanolamine (n-C18:0) + H2O => Sn-Glycero-3-phosphoethanolamine + H+ + Octadecanoate (n-C18:0) | cytosol | 3.1.1.5 | WP_024741538.1 | -
PAPA141pp: Phosphatidate phosphatase (periplasmic, n-C14:1) | H2O + 1,2-ditetradec-7-enoyl-sn-glycerol 3-phosphate => 1,2-Diacyl-sn-glycerol (ditetradec-7-enoyl, n-C14:1) + Phosphate | periplasm | - | - | -
PAPA180pp: Phosphatidate phosphatase (periplasmic, n-C18:0) | H2O + 1,2-dioctadecanoyl-sn-glycerol 3-phosphate => 1,2-Diacyl-sn-glycerol (dioctadecanoyl, n-C18:0) + Phosphate | periplasm | - | - | -
PLIPA1E141pp: Phospholipase A1 (phosphatidylethanolamine, n-C14:1) (periplasm) | H2O + Phosphatidylethanolamine (ditetradec-7-enoyl, n-C14:1) => 2-Acyl-sn-glycero-3-phosphoethanolamine (n-C14:1) + H+ + Tetradecenoate (n-C14:1) | periplasm | - | - | -
PLIPA1G120pp: Phospholipase A1 (phosphatidylglycerol, n-C12:0) (periplasm) | H2O + Phosphatidylglycerol (didodecanoyl, n-C12:0) => 2-Acyl-sn-glycero-3-phosphoglycerol (n-C12:0) + Dodecanoate (n-C12:0) + H+ | periplasm | - | - | -
PLIPA1G140pp: Phospholipase A1 (phosphatidylglycerol, n-C14:0) (periplasm) | H2O + Phosphatidylglycerol (ditetradecanoyl, n-C14:0) => 2-Acyl-sn-glycero-3-phosphoglycerol (n-C14:0) + H+ + Tetradecanoate (n-C14:0) | periplasm | - | - | -
PLIPA1G141pp: Phospholipase A1 (phosphatidylglycerol, n-C14:1) (periplasm) | H2O + Phosphatidylglycerol (ditetradec-7-enoyl, n-C14:1) => 2-Acyl-sn-glycero-3-phosphoglycerol (n-C14:1) + H+ + Tetradecenoate (n-C14:1) | periplasm | - | - | -
PLIPA2A120pp: Phospholipase A2 (phosphatidate, n-C12:0) (periplasm) | H2O + 1,2-didodecanoyl-sn-glycerol 3-phosphate => 1-dodecanoyl-sn-glycerol 3-phosphate + Dodecanoate (n-C12:0) + H+ | periplasm | 3.1.1.4 | - | -
LPLIPAL1A120pp: Lysophospholipase L1 (2-acylglycerophosphotidate, n-C12:0) (periplasm) | 1-dodecanoyl-sn-glycerol 3-phosphate + H2O => Dodecanoate (n-C12:0) + Glycerol 3-phosphate + H+ | periplasm | 3.1.1.5 | WP_024741551.1 | -
PLIPA2A140pp: Phospholipase A2 (phosphatidate, n-C14:0) (periplasm) | H2O + 1,2-ditetradecanoyl-sn-glycerol 3-phosphate => 1-tetradecanoyl-sn-glycerol 3-phosphate + H+ + Tetradecanoate (n-C14:0) | periplasm | 3.1.1.4 | - | -
LPLIPAL1A140pp: Lysophospholipase L1 (2-acylglycerophosphotidate, n-C14:0) (periplasm) | 1-tetradecanoyl-sn-glycerol 3-phosphate + H2O => Glycerol 3-phosphate + H+ + Tetradecanoate (n-C14:0) | periplasm | 3.1.1.5 | WP_024741551.1 | -
PLIPA2A141pp: Phospholipase A2 (phosphatidate, n-C14:1) (periplasm) | H2O + 1,2-ditetradec-7-enoyl-sn-glycerol 3-phosphate => 1-tetradec-7-enoyl-sn-glycerol 3-phosphate + H+ + Tetradecenoate (n-C14:1) | periplasm | 3.1.1.4 | - | -
LPLIPAL1A141pp: Lysophospholipase L1 (2-acylglycerophosphotidate, n-C14:1) (periplasm) | 1-tetradec-7-enoyl-sn-glycerol 3-phosphate + H2O => Glycerol 3-phosphate + H+ + Tetradecenoate (n-C14:1) | periplasm | 3.1.1.5 | WP_024741551.1 | -
PLIPA2A160pp: Phospholipase A2 (phosphatidate, n-C16:0) (periplasm) | H2O + 1,2-dihexadecanoyl-sn-glycerol 3-phosphate => 1-hexadecanoyl-sn-glycerol 3-phosphate + H+ + Hexadecanoate (n-C16:0) | periplasm | 3.1.1.4 | - | -
LPLIPAL1A160pp: Lysophospholipase L1 (2-acylglycerophosphotidate, n-C16:0) (periplasm) | 1-hexadecanoyl-sn-glycerol 3-phosphate + H2O => Glycerol 3-phosphate + H+ + Hexadecanoate (n-C16:0) | periplasm | 3.1.1.5 | WP_024741551.1 | -
PLIPA2A161pp: Phospholipase A2 (phosphatidate, n-C16:1) (periplasm) | H2O + 1,2-dihexadec-9-enoyl-sn-glycerol 3-phosphate => 1-hexadec-9-enoyl-sn-glycerol 3-phosphate + H+ + Hexadecenoate (n-C16:1) | periplasm | - | - | -
LPLIPAL1A161pp: Lysophospholipase L1 (2-acylglycerophosphotidate, n-C16:1) (periplasm) | 1-hexadec-9-enoyl-sn-glycerol 3-phosphate + H2O => Glycerol 3-phosphate + H+ + Hexadecenoate (n-C16:1) | periplasm | - | WP_024741551.1 | -
PLIPA2A180pp: Phospholipase A2 (phosphatidate, n-C18:0) (periplasm) | H2O + 1,2-dioctadecanoyl-sn-glycerol 3-phosphate => 1-octadecanoyl-sn-glycerol 3-phosphate + H+ + Octadecanoate (n-C18:0) | periplasm | 3.1.1.4 | - | -
LPLIPAL1A180pp: Lysophospholipase L1 (2-acylglycerophosphotidate, n-C18:0) (periplasm) | 1-octadecanoyl-sn-glycerol 3-phosphate + H2O => Glycerol 3-phosphate + H+ + Octadecanoate (n-C18:0) | periplasm | 3.1.1.5 | WP_024741551.1 | -
PLIPA2A181pp: Phospholipase A2 (phosphatidate, n-C18:1) (periplasm) | H2O + 1,2-dioctadec-11-enoyl-sn-glycerol 3-phosphate => 1-octadec-11-enoyl-sn-glycerol 3-phosphate + H+ + Octadecenoate (n-C18:1) | periplasm | - | - | -
LPLIPAL1A181pp: Lysophospholipase L1 (2-acylglycerophosphotidate, n-C18:1) (periplasm) | 1-octadec-11-enoyl-sn-glycerol 3-phosphate + H2O => Glycerol 3-phosphate + H+ + Octadecenoate (n-C18:1) | periplasm | - | WP_024741551.1 | -
PLIPA2E120pp: Phospholipase A2 (phosphatidylethanolamine, n-C12:0) (periplasm) | H2O + Phosphatidylethanolamine (didodecanoyl, n-C12:0) => 1-Acyl-sn-glycero-3-phosphoethanolamine (n-C12:0) + Dodecanoate (n-C12:0) + H+ | periplasm | - | - | -
LPLIPAL1E120pp: Lysophospholipase L1 (2-acylglycerophosphoethanolamine, n-C12:0) (periplasm) | 1-Acyl-sn-glycero-3-phosphoethanolamine (n-C12:0) + H2O => Dodecanoate (n-C12:0) + Sn-Glycero-3-phosphoethanolamine + H+ | periplasm | - | WP_024741551.1 | -
GPDDA2pp: Glycerophosphodiester phosphodiesterase (Glycerophosphoethanolamine) | Sn-Glycero-3-phosphoethanolamine + H2O => Ethanolamine + Glycerol 3-phosphate + H+ | periplasm | 3.1.4.46 | WP_024740263.1 | -
PLIPA2E140pp: Phospholipase A2 (phosphatidylethanolamine, n-C14:0) (periplasm) | H2O + Phosphatidylethanolamine (ditetradecanoyl, n-C14:0) => 1-Acyl-sn-glycero-3-phosphoethanolamine (n-C14:0) + H+ + Tetradecanoate (n-C14:0) | periplasm | - | - | -
LPLIPAL1E140pp: Lysophospholipase L1 (2-acylglycerophosphoethanolamine, n-C14:0) (periplasm) | 1-Acyl-sn-glycero-3-phosphoethanolamine (n-C14:0) + H2O => Sn-Glycero-3-phosphoethanolamine + H+ + Tetradecanoate (n-C14:0) | periplasm | - | WP_024741551.1 | -
PLIPA2E160pp: Phospholipase A2 (phosphatidylethanolamine, n-C16:0) (periplasm) | H2O + Phosphatidylethanolamine (dihexadecanoyl, n-C16:0) => 1-Acyl-sn-glycero-3-phosphoethanolamine (n-C16:0) + H+ + Hexadecanoate (n-C16:0) | periplasm | - | - | -
LPLIPAL1E160pp: Lysophospholipase L1 (2-acylglycerophosphoethanolamine, n-C16:0) (periplasm) | 1-Acyl-sn-glycero-3-phosphoethanolamine (n-C16:0) + H2O => Sn-Glycero-3-phosphoethanolamine + H+ + Hexadecanoate (n-C16:0) | periplasm | - | WP_024741551.1 | -
PLIPA2E161pp: Phospholipase A2 (phosphatidylethanolamine, n-C16:1) (periplasm) | H2O + Phosphatidylethanolamine (dihexadec-9enoyl, n-C16:1) => 1-Acyl-sn-glycero-3-phosphoethanolamine (n-C16:1) + H+ + Hexadecenoate (n-C16:1) | periplasm | - | - | -
LPLIPAL1E161pp: Lysophospholipase L1 (2-acylglycerophosphoethanolamine, n-C16:1) (periplasm) | 1-Acyl-sn-glycero-3-phosphoethanolamine (n-C16:1) + H2O => Sn-Glycero-3-phosphoethanolamine + H+ + Hexadecenoate (n-C16:1) | periplasm | - | WP_024741551.1 | -
PLIPA2E180pp: Phospholipase A2 (phosphatidylethanolamine, n-C18:0) (periplasm) | H2O + Phosphatidylethanolamine (dioctadecanoyl, n-C18:0) => 1-Acyl-sn-glycero-3-phosphoethanolamine (n-C18:0) + H+ + Octadecanoate (n-C18:0) | periplasm | - | - | -
LPLIPAL1E180pp: Lysophospholipase L1 (2-acylglycerophosphoethanolamine, n-C18:0) (periplasm) | 1-Acyl-sn-glycero-3-phosphoethanolamine (n-C18:0) + H2O => Sn-Glycero-3-phosphoethanolamine + H+ + Octadecanoate (n-C18:0) | periplasm | - | WP_024741551.1 | -
PLIPA2E181pp: Phospholipase A2 (phosphatidylethanolamine, n-C18:1) (periplasm) | H2O + Phosphatidylethanolamine (dioctadec-11-enoyl, n-C18:1) => 1-Acyl-sn-glycero-3-phosphoethanolamine (n-C18:1) + H+ + Octadecenoate (n-C18:1) | periplasm | - | - | -
LPLIPAL1E181pp: Lysophospholipase L1 (2-acylglycerophosphoethanolamine, n-C18:1) (periplasm) | 1-Acyl-sn-glycero-3-phosphoethanolamine (n-C18:1) + H2O => Sn-Glycero-3-phosphoethanolamine + H+ + Octadecenoate (n-C18:1) | periplasm | - | WP_024741551.1 | -
PLIPA2G160pp: Phospholipase A2 (phosphatidylglycerol, n-C16:0) (periplasm) | H2O + Phosphatidylglycerol (dihexadecanoyl, n-C16:0) => 1-Acyl-sn-glycero-3-phosphoglycerol (n-C16:0) + H+ + Hexadecanoate (n-C16:0) | periplasm | - | - | -
LPLIPAL1G160pp: Lysophospholipase L1 (2-acylglycerophosphoglycerol, n-C16:0) (periplasm) | 1-Acyl-sn-glycero-3-phosphoglycerol (n-C16:0) + H2O => Glycerophosphoglycerol + H+ + Hexadecanoate (n-C16:0) | periplasm | - | WP_024741551.1 | -
GPDDA4pp: Glycerophosphodiester phosphodiesterase (Glycerophosphoglycerol) | Glycerophosphoglycerol + H2O => Glycerol + Glycerol 3-phosphate + H+ | periplasm | 3.1.4.46 | WP_024740263.1 | -
PLIPA2G161pp: Phospholipase A2 (phosphatidylglycerol, n-C16:1) (periplasm) | H2O + Phosphatidylglycerol (dihexadec-9-enoyl, n-C16:1) => 1-Acyl-sn-glycero-3-phosphoglycerol (n-C16:1) + H+ + Hexadecenoate (n-C16:1) | periplasm | - | - | -
LPLIPAL1G161pp: Lysophospholipase L1 (2-acylglycerophosphoglycerol, n-C16:1) (periplasm) | 1-Acyl-sn-glycero-3-phosphoglycerol (n-C16:1) + H2O => Glycerophosphoglycerol + H+ + Hexadecenoate (n-C16:1) | periplasm | - | WP_024741551.1 | -
PLIPA2G180pp: Phospholipase A2 (phosphatidylglycerol, n-C18:0) (periplasm) | H2O + Phosphatidylglycerol (dioctadecanoyl, n-C18:0) => 1-Acyl-sn-glycero-3-phosphoglycerol (n-C18:0) + H+ + Octadecanoate (n-C18:0) | periplasm | - | - | -
LPLIPAL1G180pp: Lysophospholipase L1 (2-acylglycerophosphoglycerol, n-C18:0) (periplasm) | 1-Acyl-sn-glycero-3-phosphoglycerol (n-C18:0) + H2O => Glycerophosphoglycerol + H+ + Octadecanoate (n-C18:0) | periplasm | - | WP_024741551.1 | -
PLIPA2G181pp: Phospholipase A2 (phosphatidylglycerol, n-C18:1) (periplasm) | H2O + Phosphatidylglycerol (dioctadec-11-enoyl, n-C18:1) => 1-Acyl-sn-glycero-3-phosphoglycerol (n-C18:1) + H+ + Octadecenoate (n-C18:1) | periplasm | - | - | -
LPLIPAL1G181pp: Lysophospholipase L1 (2-acylglycerophosphoglycerol, n-C18:1) (periplasm) | 1-Acyl-sn-glycero-3-phosphoglycerol (n-C18:1) + H2O => Glycerophosphoglycerol + H+ + Octadecenoate (n-C18:1) | periplasm | - | WP_024741551.1 | -